L-cysteine biosynthesis in Bergeriella denitrificans

Class: Amino-acid biosynthesis. Proteins placed by automatic annotation (unreviewed entries).

Sub-pathway: L-cysteine from L-serine
Step 1 of 2: serine O-acetyltransferase (EC 2.3.1.30). Genes: cysE (NCTC10295_01455, A0A378UJ14)
  L-serine + acetyl-CoA = O-acetyl-L-serine + CoA [RHEA:24560]
Step 2 of 2: cysteine synthase (EC 2.5.1.47). Genes: cysK_2 (NCTC10295_02204, A0A378UJ71), cysK_1 (NCTC10295_01607, A0A378UJB6)
  O-acetyl-L-serine + hydrogen sulfide = L-cysteine + acetate [RHEA:14829]
